Autophagy - other - Papio anubis (olive baboon)
KEGG pathway panu04136
Organism: Papio anubis (olive baboon) (Eukaryotes > Animals > Mammals > Primates)
Derived from the reference map by orthology, which does not show that the pathway is active here.
Class: Cellular Processes > Transport and catabolism

Autophagy is a degradative pathway for the removal of cytoplasmic materials in eukaryotic cells, and is characterized by the formation of a double-membrane structure called the autophagosome, either in a housekeeping capacity or during stress and senescence. The process of autophagy could be divided into several stages: induction, vesicle nucleation, elongation and closure, and fusion and digestion. Most essential autophagic machineries are conserved throughout eukaryotes (see map04140 for animals and map04138 for fungi). This map is for other eukaryotes including plants and protists, where autophagy related genes (ATGs) play similar roles in the life cycle. However, autophagy has been relatively less studied in lower eukaryotes.

Interactions and regulation (reference wiring, genes placed by orthology)
* RPTOR binds MTOR.
* MTOR binds MLST8.
* The complex of RPTOR + MTOR + MLST8 inhibits the complex of ULK2 + ATG13 + ATG101 by phosphorylation.
* The complex of RPTOR + MTOR + MLST8 activates IGBP1.
* IGBP1 activates PPP2CB/PPP2CA.
* PPP2CB/PPP2CA inhibits the complex of ULK2 + ATG13 + ATG101 by dephosphorylation.
* ULK2 activates ATG13.
* ATG13 binds ATG101.
* PIK3C3 activates 1-Phosphatidyl-D-myo-inositol by phosphorylation.
* ATG10 activates ATG12.
* ATG5 binds ATG12.
* ATG16L1 binds the complex of ATG12 + ATG5.
* The complex of ATG16L1 + ATG12 + ATG5 indirectly activates GABARAPL1/GABARAPL2/GABARAP.
* The complex of ATG16L1 + ATG12 + ATG5 activates ATG3/116273717 [ATG3].
* ATG3/116273717 [ATG3] activates GABARAPL1/GABARAPL2/GABARAP.
* ATG4D group (ATG4D, ATG4C, ATG4B, ATG4A) activates GABARAPL1/GABARAPL2/GABARAP.
* ATG4D group inhibits the complex of GABARAPL1/GABARAPL2/GABARAP + Phosphatidylethanolamine.
* ATG7 activates ATG12 and GABARAPL1/GABARAPL2/GABARAP.

Genes
* PIK3C3 (101022653): phosphatidylinositol 3-kinase catalytic subunit type 3 isoform X1 [K00914; EC 2.7.1.137]
* PPP2CB (101011206): serine/threonine-protein phosphatase 2A catalytic subunit beta isoform [K04382; EC 3.1.3.16]
* PPP2CA (101021745): serine/threonine-protein phosphatase 2A catalytic subunit alpha isoform [K04382; EC 3.1.3.16]
* MTOR (101015041): serine/threonine-protein kinase mTOR isoform X2 [K07203; EC 2.7.11.1]
* RPTOR (101022424): regulatory-associated protein of mTOR isoform X1 [K07204]
* MLST8 (100997560): target of rapamycin complex subunit LST8 isoform X2 [K08266]
* ULK2 (101005224): serine/threonine-protein kinase ULK2 isoform X1 [K08269; EC 2.7.11.1]
* ATG13 (101005094): autophagy-related protein 13 isoform X8 [K08331]
* PIK3R4 (101011963): phosphoinositide 3-kinase regulatory subunit 4 [K08333; EC 2.7.11.1]
* 100999381: beclin-2 [K08334]
* BECN1 (101012227): beclin-1 isoform X5 [K08334]
* BECN2 (116273742): beclin-2 [K08334]
* 116273743: beclin-2 [K08334]
* ATG12 (100997562): LOW QUALITY PROTEIN: ubiquitin-like protein ATG12 [K08336]
* ATG7 (101018399): ubiquitin-like modifier-activating enzyme ATG7 isoform X1 [K08337]
* ATG5 (101010339): autophagy protein 5 isoform X1 [K08339]
* GABARAPL1 (101011002): gamma-aminobutyric acid receptor-associated protein-like 1 [K08341]
* GABARAPL2 (101020446): gamma-aminobutyric acid receptor-associated protein-like 2 isoform X4 [K08341]
* GABARAP (101025519): gamma-aminobutyric acid receptor-associated protein [K08341]
* ATG4D (100997332): cysteine protease ATG4D isoform X1 [K08342; EC 3.4.22.-]
* ATG4C (101021667): cysteine protease ATG4C isoform X3 [K08342; EC 3.4.22.-]
* ATG4B (101022021): cysteine protease ATG4B isoform X2 [K08342; EC 3.4.22.-]
* ATG4A (101025743): cysteine protease ATG4A isoform X1 [K08342; EC 3.4.22.-]
* ATG3 (100999883): ubiquitin-like-conjugating enzyme ATG3 [K08343]
* 116273717: ubiquitin-like-conjugating enzyme ATG3 [K08343]
* IGBP1 (100999941): immunoglobulin-binding protein 1 [K17606]
* ATG10 (101006873): ubiquitin-like-conjugating enzyme ATG10 [K17888]
* ATG16L1 (101005309): autophagy-related protein 16-1 isoform X2 [K17890]
* ATG2A (100137474): autophagy-related protein 2 homolog A [K17906]
* ATG2B (101015836): autophagy-related protein 2 homolog B isoform X1 [K17906]
* ATG9A (101004251): autophagy-related protein 9 [K17907]
* ATG9B (101025457): autophagy-related protein 9 [K17907]
* WIPI2 (101000917): WD repeat domain phosphoinositide-interacting protein 2 isoform X5 [K17908]
* 101016439: WD repeat domain phosphoinositide-interacting protein 2-like isoform X2 [K17908]
* WIPI1 (101024767): WD repeat domain phosphoinositide-interacting protein 1 isoform X1 [K17908]
* ATG101 (101022496): autophagy-related protein 101 [K19730]
